Organism: Arabidopsis thaliana
Source: PlantRegMap
Method: promoter scan with the factor's binding motif, no further support

Genes with the motif in their promoter (1146):
5PTase12, AAE18, AAE5, ABCG19, ACA.l, ACA7, ACP1, AGD1, AGP10, AGP5, AHG1, AN, ANK6, APG2, APL3, APPR6, ARC3, ARC5, ARF1A1C, ARI13, ARO2, ARP6, ASIL2, ASL1, AT1G01350,
AT1G01540, AT1G01570, AT1G01660, AT1G02330, AT1G03250, AT1G03440, AT1G03760, AT1G03910, AT1G04680, AT1G04684, AT1G04778, AT1G04945, AT1G06580, AT1G07070, AT1G07170, AT1G08110, AT1G08592, AT1G09520, AT1G09812, AT1G11520, AT1G11810, AT1G12730, AT1G13000, AT1G13910, AT1G14120,
AT1G14230, AT1G14549, AT1G14550, AT1G15010, AT1G15060, AT1G15620, AT1G16022, AT1G16650, AT1G17230, AT1G17270, AT1G17520, AT1G17960, AT1G18130, AT1G18210, AT1G18415, AT1G18440, AT1G18680, AT1G19060, AT1G19290, AT1G20290, AT1G20410, AT1G20420, AT1G21160, AT1G21320, AT1G21660,
AT1G21738, AT1G21740, AT1G22140, AT1G22200, AT1G22750, AT1G23100, AT1G23280, AT1G23440, AT1G23465, AT1G23935, AT1G23950, AT1G24230, AT1G25420, AT1G26558, AT1G27280, AT1G27420, AT1G27430, AT1G27690, AT1G28640, AT1G28650, AT1G29060, AT1G29355, AT1G29630, AT1G30590, AT1G31150,
AT1G32000, AT1G32290, AT1G34020, AT1G34150, AT1G35880, AT1G36078, AT1G36272, AT1G43000, AT1G43245, AT1G43580, AT1G43600, AT1G43610, AT1G44542, AT1G45100, AT1G45160, AT1G45165, AT1G46696, AT1G47340, AT1G47497, AT1G47640, AT1G48200, AT1G48210, AT1G48510, AT1G48580, AT1G48750,
AT1G48980, AT1G49250, AT1G49330, AT1G49680, AT1G49840, AT1G49850, AT1G49952, AT1G50060, AT1G50390, AT1G50400, AT1G50440, AT1G50730, AT1G50830, AT1G51035, AT1G51160, AT1G51172, AT1G51370, AT1G51580, AT1G51820, AT1G51823, AT1G52510, AT1G53023, AT1G53770, AT1G53980, AT1G54320,
AT1G55090, AT1G55205, AT1G55380, AT1G55440, AT1G56130, AT1G56180, AT1G56680, AT1G57620, AT1G58400, AT1G60525, AT1G61100, AT1G61170, AT1G61200, AT1G61840, AT1G61850, AT1G62120, AT1G62590, AT1G62600, AT1G62730, AT1G62790, AT1G62820, AT1G62840, AT1G63390, AT1G63400, AT1G63810,
AT1G64300, AT1G64583, AT1G65220, AT1G65484, AT1G66130, AT1G66190, AT1G66290, AT1G66300, AT1G66320, AT1G66640, AT1G66850, AT1G67160, AT1G67170, AT1G68340, AT1G68980, AT1G69430, AT1G69450, AT1G69980, AT1G70570, AT1G70970, AT1G71060, AT1G71150, AT1G71180, AT1G71235, AT1G71280,
AT1G71290, AT1G72120, AT1G72125, AT1G72410, AT1G73180, AT1G73560, AT1G74120, AT1G74130, AT1G74270, AT1G74280, AT1G74410, AT1G74870, AT1G75230, AT1G75810, AT1G75990, AT1G76020, AT1G76720, AT1G77370, AT1G77540, AT1G77730, AT1G77992, AT1G78190, AT1G78250, AT1G78280, AT1G78840,
AT1G79190, AT1G79210, AT1G79220, AT1G80130, AT1G80880, AT1G80890, AT2G01410, AT2G01510, AT2G02061, AT2G02370, AT2G03690, AT2G04046, AT2G04378, AT2G04390, AT2G04865, AT2G04900, AT2G05260, AT2G05752, AT2G05755, AT2G05830, AT2G06000, AT2G06166, AT2G06960, AT2G07042, AT2G07363,
AT2G07505, AT2G07671, AT2G07691, AT2G10340, AT2G15170, AT2G15730, AT2G16019, AT2G16020, AT2G16710, AT2G18770, AT2G19160, AT2G19280, AT2G19920, AT2G19930, AT2G19940, AT2G20590, AT2G20740, AT2G20790, AT2G21030, AT2G21040, AT2G22030, AT2G22940, AT2G23348, AT2G23440, AT2G24780,
AT2G25800, AT2G26920, AT2G27750, AT2G28430, AT2G28580, AT2G29260, AT2G29590, AT2G29770, AT2G29800, AT2G29840, AT2G30000, AT2G31018, AT2G31480, AT2G32130, AT2G32170, AT2G32520, AT2G32795, AT2G33010, AT2G34160, AT2G34357, AT2G36160, AT2G36200, AT2G36580, AT2G37120, AT2G37680,
AT2G37690, AT2G37730, AT2G38610, AT2G39260, AT2G39270, AT2G39280, AT2G39415, AT2G40020, AT2G40095, AT2G40520, AT2G40650, AT2G40660, AT2G40860, AT2G41650, AT2G41750, AT2G41760, AT2G41945, AT2G41950, AT2G42390, AT2G42720, AT2G43640, AT2G44220, AT2G44510, AT2G44578, AT2G44640,
AT2G44660, AT2G45290, AT2G45315, AT2G45990, AT2G46100, AT2G46420, AT2G46810, AT2G47020, AT3G01620, AT3G01630, AT3G01705, AT3G03230, AT3G03852, AT3G04450, AT3G04760, AT3G04820, AT3G04830, AT3G04840, AT3G05060, AT3G05070, AT3G05152, AT3G05230, AT3G05410, AT3G05570, AT3G05727,
AT3G06180, AT3G06480, AT3G07190, AT3G07790, AT3G07830, AT3G09200, AT3G09330, AT3G09570, AT3G09670, AT3G09680, AT3G09950, AT3G10815, AT3G11290, AT3G11470, AT3G12050, AT3G12510, AT3G12650, AT3G13030, AT3G13650, AT3G13800, AT3G13830, AT3G13882, AT3G13910, AT3G14100, AT3G14120,
AT3G14140, AT3G14250, AT3G14410, AT3G14700, AT3G16310, AT3G16560, AT3G16590, AT3G16750, AT3G16760, AT3G17090, AT3G17550, AT3G17950, AT3G17998, AT3G18210, AT3G18230, AT3G18330, AT3G18530, AT3G18535, AT3G18760, AT3G19650, AT3G19900, AT3G19920, AT3G20260, AT3G20270, AT3G20430,
AT3G20650, AT3G21000, AT3G21080, AT3G22180, AT3G22345, AT3G22530, AT3G22690, AT3G22870, AT3G22940, AT3G23255, AT3G23325, AT3G24180, AT3G24513, AT3G24730, AT3G24740, AT3G25080, AT3G25580, AT3G25805, AT3G26020, AT3G26147, AT3G26560, AT3G26561, AT3G26920, AT3G27540, AT3G27770,
AT3G27968, AT3G27970, AT3G28410, AT3G28430, AT3G28700, AT3G28720, AT3G28918, AT3G29180, AT3G29330, AT3G29644, AT3G31430, AT3G32896, AT3G43220, AT3G43833, AT3G43980, AT3G44010, AT3G44020, AT3G44740, AT3G44770, AT3G44780, AT3G45030, AT3G45740, AT3G45770, AT3G45880, AT3G46050,
AT3G46920, AT3G47370, AT3G47530, AT3G47660, AT3G47830, AT3G48210, AT3G49200, AT3G49320, AT3G49370, AT3G49725, AT3G49730, AT3G49740, AT3G50180, AT3G50250, AT3G50850, AT3G51070, AT3G51265, AT3G51270, AT3G51530, AT3G52120, AT3G52960, AT3G53170, AT3G53640, AT3G53650, AT3G53690,
AT3G54460, AT3G55710, AT3G56460, AT3G56470, AT3G57000, AT3G57020, AT3G57060, AT3G57062, AT3G57450, AT3G58130, AT3G58676, AT3G59020, AT3G59200, AT3G59250, AT3G59640, AT3G60510, AT3G60750, AT3G61113, AT3G61160, AT3G61560, AT3G61870, AT3G62060, AT3G62200, AT3G62330, AT3G62560,
AT3G63220, AT3G63230, AT4G00030, AT4G00290, AT4G00342, AT4G01023, AT4G01810, AT4G01865, AT4G01880, AT4G01883, AT4G01897, AT4G01990, AT4G02210, AT4G02220, AT4G02310, AT4G02940, AT4G03480, AT4G03540, AT4G03723, AT4G04775, AT4G05230, AT4G05490, AT4G05497, AT4G06534, AT4G09587,
AT4G10720, AT4G10925, AT4G11270, AT4G11730, AT4G11870, AT4G12170, AT4G12540, AT4G12590, AT4G12600, AT4G13070, AT4G13270, AT4G13330, AT4G13918, AT4G14145, AT4G14370, AT4G14490, AT4G14600, AT4G14695, AT4G15390, AT4G15730, AT4G15830, AT4G15840, AT4G16060, AT4G16100, AT4G16215,
AT4G16748, AT4G17100, AT4G17370, AT4G18930, AT4G19270, AT4G19400, AT4G19865, AT4G20080, AT4G21105, AT4G21192, AT4G21240, AT4G21740, AT4G21920, AT4G22120, AT4G22740, AT4G22785, AT4G23840, AT4G24590, AT4G24630, AT4G24805, AT4G25290, AT4G25300, AT4G25710, AT4G25719, AT4G25890,
AT4G27050, AT4G27250, AT4G27340, AT4G28025, AT4G28300, AT4G28550, AT4G28870, AT4G29548, AT4G29550, AT4G29850, AT4G30260, AT4G30790, AT4G31150, AT4G31620, AT4G31980, AT4G32378, AT4G32380, AT4G33100, AT4G33140, AT4G33280, AT4G33290, AT4G33666, AT4G33905, AT4G34265, AT4G34540,
AT4G34660, AT4G34670, AT4G35130, AT4G37020, AT4G37820, AT4G38495, AT4G38640, AT4G38780, AT4G38781, AT4G38790, AT4G39060, AT4G39380, AT4G39520, AT4G39952, AT5G01030, AT5G01080, AT5G01280, AT5G01780, AT5G01850, AT5G02210, AT5G02370, AT5G02570, AT5G02740, AT5G02990, AT5G03020,
AT5G03830, AT5G03905, AT5G04070, AT5G04520, AT5G04600, AT5G05130, AT5G07960, AT5G08315, AT5G08320, AT5G08560, AT5G09370, AT5G09380, AT5G09390, AT5G09430, AT5G09540, AT5G09700, AT5G11720, AT5G12010, AT5G14035, AT5G14050, AT5G14280, AT5G14430, AT5G15180, AT5G15690, AT5G15880,
AT5G16140, AT5G16160, AT5G16170, AT5G16375, AT5G16520, AT5G16900, AT5G16980, AT5G17000, AT5G17630, AT5G17780, AT5G18040, AT5G18210, AT5G18260, AT5G19485, AT5G20660, AT5G20820, AT5G20840, AT5G21970, AT5G22480, AT5G22680, AT5G22690, AT5G22760, AT5G24165, AT5G24206, AT5G24810,
AT5G25790, AT5G26749, AT5G27110, AT5G27120, AT5G27930, AT5G28220, AT5G28750, AT5G28821, AT5G29054, AT5G30495, AT5G33280, AT5G34581, AT5G35735, AT5G36960, AT5G37140, AT5G37150, AT5G37350, AT5G37400, AT5G37840, AT5G37920, AT5G38500, AT5G38565, AT5G38610, AT5G38790, AT5G38990,
AT5G39580, AT5G39581, AT5G40460, AT5G40570, AT5G41265, AT5G41270, AT5G41774, AT5G42280, AT5G42740, AT5G42765, AT5G43410, AT5G43540, AT5G43930, AT5G44710, AT5G44940, AT5G44950, AT5G44960, AT5G45580, AT5G45620, AT5G46020, AT5G46510, AT5G46680, AT5G46850, AT5G46930, AT5G47000,
AT5G47030, AT5G47360, AT5G47570, AT5G47590, AT5G48040, AT5G49500, AT5G50136, AT5G50290, AT5G50370, AT5G50860, AT5G51080, AT5G51400, AT5G52530, AT5G52880, AT5G53090, AT5G53310, AT5G54000, AT5G54150, AT5G54200, AT5G54560, AT5G55680, AT5G56160, AT5G56325, AT5G56610, AT5G56900,
AT5G56910, AT5G57200, AT5G57290, AT5G57565, AT5G59060, AT5G59070, AT5G59140, AT5G59230, AT5G60610, AT5G61228, AT5G61490, AT5G61835, AT5G62060, AT5G62400, AT5G62950, AT5G63080, AT5G63085, AT5G63150, AT5G63370, AT5G63480, AT5G63630, AT5G64430, AT5G65120, AT5G65400, AT5G65445,
AT5G65609, AT5G65610, AT5G65880, AT5G66607, AT5G66840, AT5G67050, ATBCAT-5, ATCG00960, ATCG01170, ATERDJ3B, ATG18B, ATG2, ATG8B, ATI1, ATI2, ATIM, ATMG01310, ATMRK1, atp9, ATPUP13, AUG2, AUR3, AVA-P2, bbx23, BGAL10,
BGLU25, BIR1, BPM4, BSK9, BSU1, BZIP17, Cand7, CAT5, CAX4, CBL10, CBL2, CCoAOMT1, CDKD1;1, CER7, CESA10, CHIA, CHLI2, CHX16, CIB1, CIL, CIPK9, ckl3, ckl4, CNGC10, CNGC9,
COPT2, COPT5, cPT4, CRF8, CRK27, CRR4, CS26, CSDP1, CSK, CSTF64, CTF2A, CWLP, CXE12, CXE13, CYP51G1, CYP71A19, CYP96A5, CYSA, DABB1, DAD2, DAR4, DCAF1, DCP1, DDB1B, DFO,
DGAT2, DGK6, DGL1, DIM1B, DJ1B, DML1, DPMS3, DRIP1, DUF5, DWF5, E2F3, EDA11, EDA7, EDM2, EER5, EIF4B2, EIF4E, emb1187, emb1417, emb1513, EMB1674, EMB1691, emb1703, EMB1793, EMB1865,
emb2191, EMB2423, EMB2729, emb2731, EMB2777, EMB3147, ENGase85B, ENH1, ER, ERF-1, ERS, EYE, FAS4, FBA4, FIB2, FKBP15-1, FKBP15-2, FLA14, FLU, FMO, FRI, FRS11, FRS3, FRS6, FU,
FUS5, FUS9, G6PD3, G6PD5, GATA20, GFA2, GH9B18, GLB1, GLIP6, GLR2.4, GLYI8, GOX2, GRP23, GSL05, GTB1, GTG2, HAC4, HAM2, HAOX1, HCEF1, HDA15, HDA2, HDA3, HDA7, HDG4,
HEMC, HINT 2, HMA5, Hop2, HOS15, HPA1, HPY2, HSF A4A, HSFA9, HSK, HTA11, HTB9, IAA5, ICME-LIKE2, ICU2, IDD1, IMB1, IMPA-9, IPK2a, IPT2, IRX14-L, IRX15-L, KPL, LBD31, LCR53,
LCR67, LDL2, LEJ2, LINC4, LIP1, LLG1, LOG3, LPPgamma, LRX3, LSF1, LSMT-L, LSU1, LUL1, MAG1, MAP1B, MAP1C, MAP1D, MBD6, MBF1B, MCM5, MCM8, MCM9, MCT2, MED21, MED9,
MEE40, MEE50, MEKK1, MGT7, MIR397a, MIR823, MIR861, MIRO2, MIZ1, MLH1, MORF6, MPK9, MRL7, MTHSC70-2, MTR4, MUR3, MYB3R-3, MYB51, NAC001, NAC075, NAC094, NADK1, NADP-ME3, NAR1, NDA2,
NFU2, NFU4, NMNAT, NodGS, NPL41, NRPB10, NRPB8B, NSI, NTH2, NTMC2T6.1, OBP3, ORC2, ORC4, ORP1A, OS9, OXA1, PAB4, PAL1, PBF1, PCME, PD1, PDCB1, PDE320, PDF1.2, PDF1.3,
PDIL1-4, PERK12, PERK15, PFD3, PGP1, PHS1, PHT3;1, PHT3;2, PKP-BETA1, PKT4, PLL1, PLL3, PnsL2, PP2-B10, PP2-B6, PP2AA2, PROPEP1, PRP39, PRP40A, PRT6, PRXQ, PS2, PSAG, PUB29, PUM23,
PyrD, RAD5, RCY1, RD20, RDR2, RFC3, RIC7, RIN3, RIN4, RLP16, RLP26, RLP38, RLP56, RMA3, RMR1, RPD1, RPL24, RPL27AB, RPN13, RPS17, RPT4A, RRP4, RS31, RTL2, RTNLB3,
SBI1, SBT3.12, SBT3.5, SD2-5, SD3, SDN2, SEF, SELT, SHH2, SIP3, SK5, SKD1, SKIP3, SLO2, SMO1-2, SOS1, SOT17, SOT7, SP1L1, SPL2, SQD2, SRF3, SRS, SRX, SUB1,
SUC6, SULTR1;3, SUV2, SVR7, SYP21, TAFII21, TAPX, TBL1, TCL2, TH9, THFS, THY-2, Tic20-I, TIL2, TIM23-1, TIM44-1, TOM22-I, TOPP4, TOPP5, TOPP9, TRB3, TRN1, TRXF1, TTN1, TTN10,
TTN5, UBC10, UBP17, UBP6, UCC3, UCP3, UGT85A4, UMAMIT34, UTR5, VAB1, VAMP727, VFB1, VIM1, VIM2, VIM4, VSR4, WYR, XPL1, XXT4, YLS8, ZML1

Regulon: AT2G15740 targets
Family: C2H2
Product: C2H2-like zinc finger protein
